Phosphatidylglycerol biosynthesis in Labrus bergylta

Class: Phospholipid metabolism. Proteins placed by automatic annotation (unreviewed entries).

Sub-pathway: phosphatidylglycerol from CDP-diacylglycerol
Step 1 of 2: CDP-diacylglycerol--glycerol-3-phosphate 1-phosphatidyltransferase (EC 2.7.8.5). Genes: ENSLBEG00000026097.1 (A0A3Q3GWB6)
  a CDP-1,2-diacyl-sn-glycerol + sn-glycerol 3-phosphate = a 1,2-diacyl-sn-glycero-3-phospho-(1'-sn-glycero-3'-phosphate) + CMP + H(+) [RHEA:12593]
